# Exopolysaccharide biosynthesis - Aminipila butyrica
KEGG pathway abut00543
Organism: Aminipila butyrica (Prokaryotes > Bacteria > Clostridia > Aminipila)
Genes are placed on KEGG's reference pathway by orthology. The organism may not use every step.
Class: Metabolism > Glycan biosynthesis and metabolism

Extracellular polysaccharides or exopolysaccharides (EPS) are diverse macromolecules synthesized by microorganisms and secreted into the surrounding environment. Major parts of biofilms for bacterial communities are formed by exopolysaccharides, such as colonic acid, alginate, Psl polysaccharide, poly-N-acetyl-glucosamine and vibrio polysaccharide. Other examples of EPSs include amylovoran and stewartan in plant-pathogenic bacteria, as well as industrially used xanthan.

Genes:
  Ami103574_15435: undecaprenyl/decaprenyl-phosphate alpha-N-acetylglucosaminyl 1-phosphate transferase [K02851; EC 2.7.8.33, 2.7.8.35]
  Ami103574_09250: MBOAT family protein [K19294]
  Ami103574_13510: MBOAT family protein [K19294]
  Ami103574_12985: serine acetyltransferase [K00640; EC 2.3.1.30]
